Folate transport and metabolism - Actinokineospora sp. UTMC 2448
KEGG pathway actu04981
Organism: Actinokineospora sp. UTMC 2448 (Prokaryotes > Bacteria > Actinomycetota > Actinokineospora)
Genes are placed on KEGG's reference pathway by orthology. The organism may not use every step.
Class: Organismal Systems > Digestive system

## Genes
- Actkin_00614: 5-formyltetrahydrofolate cyclo-ligase family protein [K01934; EC 6.3.3.2]
- glyA2 (Actkin_04518): Serine hydroxymethyltransferase 2 [K00600; EC 2.1.2.1]
- metH (Actkin_01279): Methionine synthase [K00548; EC 2.1.1.13]
